AGORA2 Hafnia alvei ERR2221402: Pentose phosphate pathway
Organism: Hafnia alvei ERR2221402
25 reactions and 37 genes.
Reactions are grouped by the subsystem they have in other AGORA2 strains.

1. gluconate 2-dehydrogenase (acceptor), EC 1.1.99.3
   Flavin adenine dinucleotide oxidized + D-gluconate → 2-Dehydro-D-gluconate + Flavin adenine dinucleotide reduced  (cytoplasm)
   Genes: ERR2221402.contigs.RAST.CDS.4067 or ERR2221402.contigs.RAST.CDS.1857 or ERR2221402.contigs.RAST.CDS.4263 or ERR2221402.contigs.RAST.CDS.4264 or ERR2221402.contigs.RAST.CDS.1856 or ERR2221402.contigs.RAST.CDS.4066 or ERR2221402.contigs.RAST.CDS.4262 or ERR2221402.contigs.RAST.CDS.1858

2. Deoxyribokinase, EC 2.7.1.15
   ATP + 2-deoxy-D-ribose → 2-deoxy-D-ribose 5-phosphate(2-) + ADP + proton  (cytoplasm)
   Genes: ERR2221402.contigs.RAST.CDS.725

3. 2-Deoxy-D-ribose-5-phosphate acetaldehyde-lyase, EC 4.1.2.4
   2-deoxy-D-ribose 5-phosphate(2-) ⇌ Acetaldehyde + Glyceraldehyde 3-phosphate  (cytoplasm)
   Genes: ERR2221402.contigs.RAST.CDS.3987

4. 2-dehydro-3-deoxy-D-gluconate-6-phosphate, EC 4.1.2.14
   2-Dehydro-3-deoxy-D-gluconate 6-phosphate ⇌ Glyceraldehyde 3-phosphate + Pyruvate  (cytoplasm)
   Genes: ERR2221402.contigs.RAST.CDS.4215 and (ERR2221402.contigs.RAST.CDS.4215 or ERR2221402.contigs.RAST.CDS.1829)

5. Transaldolase, EC 2.2.1.2
   Glyceraldehyde 3-phosphate + Sedoheptulose 7-phosphate ⇌ D-Erythrose 4-phosphate + D-Fructose 6-phosphate  (cytoplasm)
   Genes: ERR2221402.contigs.RAST.CDS.2650 or ERR2221402.contigs.RAST.CDS.298 or ERR2221402.contigs.RAST.CDS.2374 or ERR2221402.contigs.RAST.CDS.466

6. Sedoheptulose 1,7-bisphosphate D-glyceraldehyde-3-phosphate-lyase, EC 4.1.2.13
   Sedoheptulose 1,7-bisphosphate ⇌ Dihydroxyacetone phosphate + D-Erythrose 4-phosphate  (cytoplasm)
   Genes: ERR2221402.contigs.RAST.CDS.1095 or ERR2221402.contigs.RAST.CDS.4023 or ERR2221402.contigs.RAST.CDS.2319

7. Transketolase, EC 2.2.1.1
   D-Erythrose 4-phosphate + D-xylulose 5-phosphate(2-) ⇌ D-Fructose 6-phosphate + Glyceraldehyde 3-phosphate  (cytoplasm)
   Genes: ERR2221402.contigs.RAST.CDS.4019 or ERR2221402.contigs.RAST.CDS.2656 or ERR2221402.contigs.RAST.CDS.1674 or ERR2221402.contigs.RAST.CDS.1675

8. Transketolase, EC 2.2.1.1
   alpha-D-Ribose 5-phosphate + D-xylulose 5-phosphate(2-) ⇌ Glyceraldehyde 3-phosphate + Sedoheptulose 7-phosphate  (cytoplasm)
   Genes: ERR2221402.contigs.RAST.CDS.4019 or ERR2221402.contigs.RAST.CDS.2656 or ERR2221402.contigs.RAST.CDS.1674 or ERR2221402.contigs.RAST.CDS.1675

9. ATPSedoheptulose 7-phosphate 1-phosphotransferase, EC 2.7.1.11
   ATP + Sedoheptulose 7-phosphate → ADP + proton + Sedoheptulose 1,7-bisphosphate  (cytoplasm)
   Genes: ERR2221402.contigs.RAST.CDS.593

10. 2-Deoxy-D-Ribose 1-Phosphate 1, 5-Phosphomutase Ec:5.4.2.7
   2-Deoxy-D-ribose 1-phosphate ⇌ 2-deoxy-D-ribose 5-phosphate(2-)  (cytoplasm)
   Genes: ERR2221402.contigs.RAST.CDS.3989

11. beta-D-Glucose-6-phosphateNADP+ 1-oxoreductase, EC 1.1.1.49
   beta-D-glucose 6-phosphate + Nicotinamide adenine dinucleotide phosphate ⇌ 6-phospho-D-glucono-1,5-lactone + proton + Nicotinamide adenine dinucleotide phosphate - reduced  (cytoplasm)
   Genes: ERR2221402.contigs.RAST.CDS.4212

12. 6-Phosphogluconolactonase, EC 3.1.1.31
   6-phospho-D-glucono-1,5-lactone + Water → 6-Phospho-D-gluconate + proton  (cytoplasm)
   Genes: ERR2221402.contigs.RAST.CDS.4213

13. 6-phosphogluconate dehydratase, EC 4.2.1.12
   6-Phospho-D-gluconate → 2-Dehydro-3-deoxy-D-gluconate 6-phosphate + Water  (cytoplasm)
   Genes: ERR2221402.contigs.RAST.CDS.4214

14. Phosphogluconate Dehydrogenase, EC 1.1.1.351, 1.1.1.44
   6-Phospho-D-gluconate + Nicotinamide adenine dinucleotide phosphate → Carbon dioxide + Nicotinamide adenine dinucleotide phosphate - reduced + D-ribulose 5-phosphate(2-)  (cytoplasm)
   Genes: ERR2221402.contigs.RAST.CDS.2547

15. Ribulose 5-Phosphate 3-Epimerase, EC 5.1.3.1
   D-ribulose 5-phosphate(2-) ⇌ D-xylulose 5-phosphate(2-)  (cytoplasm)
   Genes: ERR2221402.contigs.RAST.CDS.2107

16. Ribose-5-Phosphate Isomerase, EC 5.3.1.6
   alpha-D-Ribose 5-phosphate ⇌ D-ribulose 5-phosphate(2-)  (cytoplasm)
   Genes: ERR2221402.contigs.RAST.CDS.4029

17. phosphogluconate dehydrogenase, NAD-dependent
   6-Phospho-D-gluconate + Nicotinamide adenine dinucleotide → Carbon dioxide + Nicotinamide adenine dinucleotide - reduced + D-ribulose 5-phosphate(2-)  (cytoplasm)
   Genes: ERR2221402.contigs.RAST.CDS.2547

18. glucose 6-phosphate dehydrogenase
   D-Glucose 6-phosphate + Nicotinamide adenine dinucleotide phosphate → 6-phospho-D-glucono-1,5-lactone + proton + Nicotinamide adenine dinucleotide phosphate - reduced  (cytoplasm)
   Genes: ERR2221402.contigs.RAST.CDS.4212

19. gluconokinase, EC 2.7.1.12
   ATP + D-gluconate → 6-Phospho-D-gluconate + ADP + proton  (cytoplasm)
   Genes: ERR2221402.contigs.RAST.CDS.4458 or ERR2221402.contigs.RAST.CDS.2404 or ERR2221402.contigs.RAST.CDS.487

20. Phosphopentomutase, EC 5.4.2.-, 5.4.2.2, 5.4.2.7
   alpha-D-Ribose 1-phosphate ⇌ alpha-D-Ribose 5-phosphate  (cytoplasm)
   Genes: ERR2221402.contigs.RAST.CDS.3989

21. Phosphoribosylpyrophosphate Synthetase, EC 2.7.6.1
   ATP + alpha-D-Ribose 5-phosphate ⇌ AMP + proton + 5-Phospho-alpha-D-ribose 1-diphosphate  (cytoplasm)
   Genes: ERR2221402.contigs.RAST.CDS.4162

22. Ribokinase, EC 2.7.1.15
   ATP + D-ribose → ADP + proton + alpha-D-Ribose 5-phosphate  (cytoplasm)
   Genes: ERR2221402.contigs.RAST.CDS.725

23. D-Ribulokinase, EC 2.7.1.47
   ATP + D-ribulose → ADP + proton + D-ribulose 5-phosphate(2-)  (cytoplasm)
   Genes: ERR2221402.contigs.RAST.CDS.1487

24. L-ribulokinase (L-ribulose), EC 2.7.1.16
   ATP + L-Ribulose → ADP + proton + L-Ribulose 5-phosphate  (cytoplasm)
   Genes: ERR2221402.contigs.RAST.CDS.1487

25. Xylulokinase, EC 2.7.1.17
   ATP + D-xylulose → ADP + proton + D-xylulose 5-phosphate(2-)  (cytoplasm)
   Genes: ERR2221402.contigs.RAST.CDS.2694

Genes: ERR2221402.contigs.RAST.CDS.4067, ERR2221402.contigs.RAST.CDS.1857, ERR2221402.contigs.RAST.CDS.4263, ERR2221402.contigs.RAST.CDS.4264, ERR2221402.contigs.RAST.CDS.1856, ERR2221402.contigs.RAST.CDS.4066, ERR2221402.contigs.RAST.CDS.4262, ERR2221402.contigs.RAST.CDS.1858, ERR2221402.contigs.RAST.CDS.725, ERR2221402.contigs.RAST.CDS.3987, ERR2221402.contigs.RAST.CDS.4215, ERR2221402.contigs.RAST.CDS.1829, ERR2221402.contigs.RAST.CDS.4214, ERR2221402.contigs.RAST.CDS.1095, ERR2221402.contigs.RAST.CDS.4023, ERR2221402.contigs.RAST.CDS.2319, ERR2221402.contigs.RAST.CDS.4212, ERR2221402.contigs.RAST.CDS.2547, ERR2221402.contigs.RAST.CDS.4458, ERR2221402.contigs.RAST.CDS.2404, ERR2221402.contigs.RAST.CDS.487, ERR2221402.contigs.RAST.CDS.593, ERR2221402.contigs.RAST.CDS.4213, ERR2221402.contigs.RAST.CDS.3989, ERR2221402.contigs.RAST.CDS.4162, ERR2221402.contigs.RAST.CDS.1487, ERR2221402.contigs.RAST.CDS.2107, ERR2221402.contigs.RAST.CDS.4029, ERR2221402.contigs.RAST.CDS.2650, ERR2221402.contigs.RAST.CDS.298, ERR2221402.contigs.RAST.CDS.2374, ERR2221402.contigs.RAST.CDS.466, ERR2221402.contigs.RAST.CDS.4019, ERR2221402.contigs.RAST.CDS.2656, ERR2221402.contigs.RAST.CDS.1674, ERR2221402.contigs.RAST.CDS.1675, ERR2221402.contigs.RAST.CDS.2694